MapMan bin: Protein translocation > nucleus > nucleocytoplasmic transport > cargo receptor activities > import karyopherin (IMB2)
Species: Oryza sativa Kitaake
Database: MapMan bin assignment (PLAZA 5.0)
Identifier: 23.5.1.2.3
Parent bin: Protein translocation > nucleus > nucleocytoplasmic transport > cargo receptor activities

Genes assigned to this bin (1):
- OsKitaake04g320700
